Cell Envelope Biosynthesis in Corynebacterium simulans PES1
Subsystem of EMBL GEMs Corynebacterium simulans PES1, a genome-scale metabolic model of Corynebacterium simulans PES1. It holds 75 reactions and 36 genes.
The model file names no subsystems; reactions are grouped by the subsystem or pathway that their identifiers have in BiGG, VMH, KEGG or MetaCyc, so a group may be only a fragment of its pathway.

- 2 D-Alanine + ATP <=> ADP + D-Alanyl-D-alanine + H+ + Phosphate in the cytosol. D-alanine-D-alanine ligase (reversible) (EC 6.3.2.4), encoded by WP_062035166.1 or WP_062038236.1.
- D-Alanyl-D-alanine + ATP + UDP-N-acetylmuramoyl-L-alanyl-D-gamma-glutamyl-meso-2,6-diaminopimelate => ADP + H+ + Phosphate + UDP-N-acetylmuramoyl-L-alanyl-D-glutamyl-meso-2,6-diaminopimeloyl-D-alanyl-D-alanine in the cytosol. UDP-N-acetylmuramoyl-L-alanyl-D-glutamyl-meso-2,6-diaminopimeloyl-D-alanyl-D-alanine synthetase (EC 6.3.2.10), encoded by WP_062038219.1.
- Undecaprenyl phosphate + UDP-N-acetylmuramoyl-L-alanyl-D-glutamyl-meso-2,6-diaminopimeloyl-D-alanyl-D-alanine => Undecaprenyl-diphospho-N-acetylmuramoyl-L-alanyl-D-glutamyl-meso-2,6-diaminopimeloyl-D-alanyl-D-alanine + UMP in the cytosol. Phospho-N-acetylmuramoyl-pentapeptide-transferase (meso-2,6-diaminopimelate) (EC 2.7.8.13), encoded by WP_062038222.1.
- UDP-N-acetyl-D-glucosamine + Undecaprenyl-diphospho-N-acetylmuramoyl-L-alanyl-D-glutamyl-meso-2,6-diaminopimeloyl-D-alanyl-D-alanine => H+ + Undecaprenyl-diphospho-N-acetylmuramoyl-(N-acetylglucosamine)-L-ala-D-glu-meso-2,6-diaminopimeloyl-D-ala-D-ala + UDP in the cytosol. UDP-N-acetylglucosamine-N-acetylmuramyl-(pentapeptide)pyrophosphoryl-undecaprenol N-acetylglucosamine transferase (EC 2.4.1.227), encoded by WP_062038230.1.
- ATP [cytosol] + CoA [cytosol] + Decanoate (n-C10:0) [periplasm] + H+ [periplasm] => AMP [cytosol] + Decanoyl-CoA (n-C10:0CoA) [cytosol] + H+ [cytosol] + Diphosphate [cytosol]. Fatty-acid-CoA ligase (decanoate transport via vectoral Co-A coupling), encoded by WP_061921948.1 or WP_062036049.1 or WP_062036053.1 or WP_062036110.1.
- Decanoyl-CoA (n-C10:0CoA) + H2O => CoA + Decanoate (n-C10:0) + H+ in the cytosol. Fatty-acid-CoA thioesterase (decanoate) (EC 3.1.2.2), encoded by WP_062038797.1.
- Acyl carrier protein + ATP + Decanoate (n-C10:0) => AMP + Decanoyl-ACP (n-C10:0ACP) + Diphosphate in the cytosol. Acyl-[acyl-carrier-protein] synthetase  (n-C10:0) (EC 6.2.1.20), encoded by WP_082787685.1.
- Decanoyl-ACP (n-C10:0ACP) + H2O => Acyl carrier protein + Decanoate (n-C10:0) + H+ in the cytosol. Fatty-acyl-ACP hydrolase (EC 3.1.2.21), no gene assigned.
- Acyl carrier protein + ATP + Tetradecanoate (n-C14:0) => AMP + Myristoyl-ACP (n-C14:0ACP) + Diphosphate in the cytosol. Acyl-[acyl-carrier-protein] synthetase (n-C14:0) (EC 6.2.1.20), encoded by WP_082787685.1.
- Acyl carrier protein + ATP + Tetradecenoate (n-C14:1) => AMP + Diphosphate + Cis-tetradec-7-enoyl-[acyl-carrier protein] (n-C14:1) in the cytosol. Acyl-[acyl-carrier-protein] synthetase  (n-C14:1) (EC 6.2.1.20), encoded by WP_082787685.1.
- H+ + Malonyl-[acyl-carrier protein] + Cis-tetradec-7-enoyl-[acyl-carrier protein] (n-C14:1) => 3-oxo-cis-palm-9-eoyl-[acyl-carrier protein] + Acyl carrier protein + CO2 in the cytosol. 3-oxoacyl-[acyl-carrier-protein] synthase (n-C16:1) (EC 2.3.1.41), no gene assigned.
- 3-oxo-cis-palm-9-eoyl-[acyl-carrier protein] + H+ + NADPH => (R)-3-hydroxy-cis-palm-9-eoyl-[acyl-carrier protein] + NADP+ in the cytosol. 3-oxoacyl-[acyl-carrier-protein] reductase (n-C16:1) (EC 1.1.1.100), encoded by WP_062037295.1 or WP_062037495.1.
- (R)-3-hydroxy-cis-palm-9-eoyl-[acyl-carrier protein] => H2O + Trans-3-cis-9-palmitoleoyl-[acyl-carrier protein] in the cytosol. 3-hydroxyacyl-[acyl-carrier-protein] dehydratase (n-C16:1) (EC 4.2.1.61), no gene assigned.
- H+ + NADH + Trans-3-cis-9-palmitoleoyl-[acyl-carrier protein] => Cis-hexadec-9-enoyl-[acyl-carrier protein] (n-C16:1) + NAD+ in the cytosol. Enoyl-[acyl-carrier-protein] reductase (NADH) (n-C16:1) (EC 1.3.1.9), no gene assigned.
- Acyl carrier protein + ATP + Hexadecanoate (n-C16:0) => AMP + Palmitoyl-ACP (n-C16:0ACP) + Diphosphate in the cytosol. Acyl-[acyl-carrier-protein] synthetase  (n-C16:0) (EC 6.2.1.20), encoded by WP_082787685.1.
- Acyl carrier protein + ATP + Hexadecenoate (n-C16:1) => AMP + Cis-hexadec-9-enoyl-[acyl-carrier protein] (n-C16:1) + Diphosphate in the cytosol. Acyl-[acyl-carrier-protein] synthetase  (n-C16:1), encoded by WP_082787685.1.
- Acyl carrier protein + ATP + Octadecenoate (n-C18:1) => AMP + Cis-octadec-11-enoyl-[acyl-carrier protein] (n-C18:1) + Diphosphate in the cytosol. Acyl-[acyl-carrier-protein] synthetase  (n-C18:1), encoded by WP_082787685.1.
- Acyl carrier protein + ATP + Octadecanoate (n-C18:0) => AMP + Octadecanoyl-ACP (n-C18:0ACP) + Diphosphate in the cytosol. Acyl-[acyl-carrier-protein] synthetase  (n-C18:0) (EC 6.2.1.20), encoded by WP_082787685.1.
- Acyl carrier protein + ATP + Dodecanoate (n-C12:0) => AMP + Dodecanoyl-ACP (n-C12:0ACP) + Diphosphate in the cytosol. Acyl-[acyl-carrier-protein] synthetase  (n-C12:0) (EC 6.2.1.), encoded by WP_082787685.1.
- Acyl carrier protein + ATP + Octanoate (n-C8:0) => AMP + Octanoyl-ACP (n-C8:0ACP) + Diphosphate in the cytosol. Acyl-[acyl-carrier-protein] synthetase  (n-C8:0) (EC 6.2.1.), encoded by WP_082787685.1.
- H2O + Octanoyl-ACP (n-C8:0ACP) => Acyl carrier protein + H+ + Octanoate (n-C8:0) in the cytosol. Fatty-acyl-ACP hydrolase (EC 3.1.2.21), no gene assigned.
- ATP [cytosol] + CoA [cytosol] + Dodecanoate (n-C12:0) [periplasm] + H+ [periplasm] => AMP [cytosol] + Dodecanoyl-CoA (n-C12:0CoA) [cytosol] + H+ [cytosol] + Diphosphate [cytosol]. Fatty-acid-CoA ligase (dodecanoate transport via vectoral Co-A coupling), encoded by WP_061921948.1 or WP_062036049.1 or WP_062036053.1 or WP_062036110.1.
- Dodecanoyl-CoA (n-C12:0CoA) + H2O => CoA + Dodecanoate (n-C12:0) + H+ in the cytosol. Fatty-acid-CoA thioesterase (dodecanoate) (EC 3.1.2.2), encoded by WP_062038797.1.
- ATP [cytosol] + CoA [cytosol] + H+ [periplasm] + Tetradecanoate (n-C14:0) [periplasm] => AMP [cytosol] + H+ [cytosol] + Diphosphate [cytosol] + Tetradecanoyl-CoA (n-C14:0CoA) [cytosol]. Fatty-acid-CoA ligase (tetradecanoate transport via vectoral Co-A coupling), encoded by WP_061921948.1 or WP_062036049.1 or WP_062036053.1 or WP_062036110.1.
- H2O + Tetradecanoyl-CoA (n-C14:0CoA) => CoA + H+ + Tetradecanoate (n-C14:0) in the cytosol. Fatty-acid-CoA thioesterase (tetradecanoate) (EC 3.1.2.2), encoded by WP_062037303.1 or WP_062038797.1.
- ATP [cytosol] + CoA [cytosol] + H+ [periplasm] + Tetradecenoate (n-C14:1) [periplasm] => AMP [cytosol] + H+ [cytosol] + Diphosphate [cytosol] + Tetradecenoyl-CoA (n-C14:1CoA) [cytosol]. Fatty-acid-CoA ligase (tetradecenoate transport via vectoral Co-A coupling), encoded by WP_061921948.1 or WP_062036049.1 or WP_062036053.1 or WP_062036110.1.
- H2O + Tetradecenoyl-CoA (n-C14:1CoA) => CoA + H+ + Tetradecenoate (n-C14:1) in the cytosol. Fatty-acid-CoA thioesterase (tetradecenoate), encoded by WP_062038797.1.
- ATP [cytosol] + CoA [cytosol] + H+ [periplasm] + Hexadecanoate (n-C16:0) [periplasm] => AMP [cytosol] + H+ [cytosol] + Palmitoyl-CoA (n-C16:0CoA) [cytosol] + Diphosphate [cytosol]. Fatty-acid-CoA ligase (hexadecanoate transport via vectoral Co-A coupling), encoded by WP_061921948.1 or WP_062036049.1 or WP_062036053.1 or WP_062036110.1.
- H2O + Palmitoyl-CoA (n-C16:0CoA) => CoA + H+ + Hexadecanoate (n-C16:0) in the cytosol. Fatty-acid-CoA thioesterase (hexadecanoate) (EC 3.1.2.22), encoded by WP_062037303.1 or WP_062038797.1.
- ATP [cytosol] + CoA [cytosol] + H+ [periplasm] + Hexadecenoate (n-C16:1) [periplasm] => AMP [cytosol] + H+ [cytosol] + Hexadecenoyl-CoA (n-C16:1CoA) [cytosol] + Diphosphate [cytosol]. Fatty-acid-CoA ligase (hexadecenoate transport via vectoral Co-A coupling), encoded by WP_061921948.1 or WP_062036049.1 or WP_062036053.1 or WP_062036110.1.
- H2O + Hexadecenoyl-CoA (n-C16:1CoA) => CoA + H+ + Hexadecenoate (n-C16:1) in the cytosol. Fatty-acid-CoA thioesterase (hexadecenoate), encoded by WP_062037303.1 or WP_062038797.1.
- ATP [cytosol] + CoA [cytosol] + H+ [periplasm] + Octadecanoate (n-C18:0) [periplasm] => AMP [cytosol] + H+ [cytosol] + Diphosphate [cytosol] + Stearoyl-CoA (n-C18:0CoA) [cytosol]. Fatty-acid-CoA ligase (octadecanoate transport via vectoral Co-A coupling), encoded by WP_061921948.1 or WP_062036049.1 or WP_062036053.1 or WP_062036110.1.
- H2O + Stearoyl-CoA (n-C18:0CoA) => CoA + H+ + Octadecanoate (n-C18:0) in the cytosol. Fatty-acid-CoA thioesterase (octadecanoate) (EC 3.1.2.2), encoded by WP_062038797.1.
- ATP [cytosol] + CoA [cytosol] + H+ [periplasm] + Octadecenoate (n-C18:1) [periplasm] => AMP [cytosol] + H+ [cytosol] + Octadecenoyl-CoA (n-C18:1CoA) [cytosol] + Diphosphate [cytosol]. Fatty-acid-CoA ligase (octadecenoate transport via vectoral Co-A coupling), encoded by WP_061921948.1 or WP_062036049.1 or WP_062036053.1 or WP_062036110.1.
- H2O + Octadecenoyl-CoA (n-C18:1CoA) => CoA + H+ + Octadecenoate (n-C18:1) in the cytosol. Fatty-acid-CoA thioesterase (octadecenoate), encoded by WP_062038797.1.
- ATP [cytosol] + CoA [cytosol] + H+ [periplasm] + Hexanoate (n-C6:0) [periplasm] => AMP [cytosol] + H+ [cytosol] + Hexanoyl-CoA (n-C6:0CoA) [cytosol] + Diphosphate [cytosol]. Fatty-acid-CoA ligase (hexanoate transport via vectoral Co-A coupling), encoded by WP_061921948.1 or WP_062036049.1 or WP_062036053.1 or WP_062036110.1.
- H2O + Hexanoyl-CoA (n-C6:0CoA) => CoA + H+ + Hexanoate (n-C6:0) in the cytosol. Fatty-acid-CoA thioesterase (hexanoate), encoded by WP_062038797.1.
- ATP [cytosol] + CoA [cytosol] + H+ [periplasm] + Octanoate (n-C8:0) [periplasm] => AMP [cytosol] + H+ [cytosol] + Octanoyl-CoA (n-C8:0CoA) [cytosol] + Diphosphate [cytosol]. Fatty-acid-CoA ligase (octanoate transport via vectoral Co-A coupling), encoded by WP_061921948.1 or WP_062036049.1 or WP_062036053.1 or WP_062036110.1.
- H2O + Octanoyl-CoA (n-C8:0CoA) => CoA + H+ + Octanoate (n-C8:0) in the cytosol. Fatty-acid-CoA thioesterase (octanoate), encoded by WP_062038797.1.
- Acetyl-CoA + D-Glucosamine 1-phosphate => N-Acetyl-D-glucosamine 1-phosphate + CoA + H+ in the cytosol. Glucosamine-1-phosphate N-acetyltransferase (EC 2.3.1.157), encoded by WP_062035540.1.
- N-Acetyl-D-glucosamine 1-phosphate + H+ + UTP => Diphosphate + UDP-N-acetyl-D-glucosamine in the cytosol. UDP-N-acetylglucosamine diphosphorylase (EC 2.7.7.23), encoded by WP_062035540.1.
- Phosphoenolpyruvate + UDP-N-acetyl-D-glucosamine => Phosphate + UDP-N-acetyl-3-O-(1-carboxyvinyl)-D-glucosamine in the cytosol. UDP-N-acetylglucosamine 1-carboxyvinyltransferase (EC 2.5.1.7), encoded by WP_062037362.1.
- H+ + NADPH + UDP-N-acetyl-3-O-(1-carboxyvinyl)-D-glucosamine => NADP+ + UDP-N-acetylmuramate in the cytosol. UDP-N-acetylenolpyruvoylglucosamine reductase (EC 1.3.1.98), encoded by WP_062036072.1.
- L-Alanine + ATP + UDP-N-acetylmuramate => ADP + H+ + Phosphate + UDP-N-acetylmuramoyl-L-alanine in the cytosol. UDP-N-acetylmuramoyl-L-alanine synthetase (EC 6.3.2.8), encoded by WP_062038234.1.
- ATP + D-Glutamate + UDP-N-acetylmuramoyl-L-alanine => ADP + H+ + Phosphate + UDP-N-acetylmuramoyl-L-alanyl-D-glutamate in the cytosol. UDP-N-acetylmuramoyl-L-alanyl-D-glutamate synthetase (EC 6.3.2.9), encoded by WP_062038225.1.
- Meso-2,6-Diaminoheptanedioate + ATP + UDP-N-acetylmuramoyl-L-alanyl-D-glutamate => ADP + H+ + Phosphate + UDP-N-acetylmuramoyl-L-alanyl-D-gamma-glutamyl-meso-2,6-diaminopimelate in the cytosol. UDP-N-acetylmuramoyl-L-alanyl-D-glutamyl-meso-2,6-diaminopimelate synthetase (EC 6.3.2.13), encoded by WP_062036198.1 or WP_062038216.1.
- CTP + D-Glucose 1-phosphate + H+ <=> Diphosphate + CDP-glucose in the cytosol. Alpha-D-glucose cytidylyltransferase (EC 2.7.7.33), no gene assigned.
- CDP-glucose => H2O + CDP-4-dehydro-6-deoxy-D-glucose in the cytosol. CDP glucose 4 6 dehydratase (EC 4.2.1.45), no gene assigned.
- H+ + NADH + CDP-4-dehydro-6-deoxy-D-glucose => H2O + NAD+ + CDP-4-dehydro-3-6-dideoxy-D-glucose in the cytosol. CDP 4 dehydro 6 deoxyglucose reductase, no gene assigned.
- H+ + NADH + CDP-4-dehydro-3-6-dideoxy-D-glucose => NAD+ + CDP-abequose in the cytosol. CDP abequose synthase, no gene assigned.
- CDP-abequose + Undecaprenyl diphosphate galactose-rhamnose-mannose => CDP + H+ + Undecaprenyl diphosphate galactose-rhamnose-mannose-abequose in the cytosol. Abequosyl transferase, no gene assigned.
- Acetyl-CoA + Undecaprenyl diphosphate galactose-rhamnose-mannose-abequose => CoA + Undecaprenyl diphosphate galactose-rhamnose-mannose-abequose-acetyl in the cytosol. O-antigen Acetyl-Transferase, no gene assigned.
- DTTP + D-Glucose 1-phosphate + H+ => DTDPglucose + Diphosphate in the cytosol. Glucose-1-phosphate thymidylyltransferase (EC 2.7.7.24), encoded by WP_062036105.1 or WP_062039414.1.
- DTDPglucose => DTDP-4-dehydro-6-deoxy-D-glucose + H2O in the cytosol. DTDPglucose 4,6-dehydratase (EC 4.2.1.46), encoded by wzt [WP_061920004_1] or WP_062036102.1.
- DTDP-4-dehydro-6-deoxy-D-glucose => DTDP-4-dehydro-6-deoxy-L-mannose in the cytosol. DTDP-4-dehydrorhamnose 3,5-epimerase (EC 5.1.3.13), no gene assigned.
- DTDP-4-dehydro-6-deoxy-L-mannose + H+ + NADPH => DTDP-L-rhamnose + NADP+ in the cytosol. DTDP-4-dehydrorhamnose reductase (EC 1.1.1.133), encoded by WP_062036104.1.
- DTDP-L-rhamnose + Undecaprenyl diphosphate galactose => DTDP + H+ + Undecaprenyl diphosphate galactose-rhamnose in the cytosol. Rhamnosyl transferase, no gene assigned.
- GDP-D-mannose + Undecaprenyl diphosphate galactose-rhamnose => GDP + H+ + Undecaprenyl diphosphate galactose-rhamnose-mannose in the cytosol. Mannosyl transferase, no gene assigned.
- D-Glucose 1-phosphate + H+ + UTP => Diphosphate + UDPglucose in the cytosol. UTP-glucose-1-phosphate uridylyltransferase (irreversible) (EC 2.7.7.9), encoded by WP_062035577.1.
- H2O + 2 NAD+ + UDPglucose => 3 H+ + 2 NADH + UDP-D-glucuronate in the cytosol. UDPglucose 6-dehydrogenase (EC 1.1.1.22), encoded by WP_062036918.1.
- D-Fructose 6-phosphate + L-Glutamine => D-Glucosamine 6-phosphate + L-Glutamate in the cytosol. Glutamine-fructose-6-phosphate transaminase (EC 2.6.1.16), encoded by WP_062035832.1.
- D-Glucosamine 1-phosphate <=> D-Glucosamine 6-phosphate in the cytosol. Phosphoglucosamine mutase (EC 5.4.2.10), encoded by WP_062037377.1.
- D-Glutamate <=> L-Glutamate in the cytosol. Glutamate racemase (EC 5.1.1.3), encoded by WP_062037423.1.
- H2O + 1D-myo-Inositol 1-phosphate => Myo-Inositol + Phosphate in the cytosol. Myo-inositol 1-phosphatase (EC 3.1.3.25), encoded by WP_062038320.1 or WP_062038746.1.
- 2 Undecaprenyl-diphospho-N-acetylmuramoyl-(N-acetylglucosamine)-L-ala-D-glu-meso-2,6-diaminopimeloyl-D-ala-D-ala => 2 H+ + Two linked disacharide pentapeptide murein units (uncrosslinked, middle of chain) + 2 Undecaprenyl diphosphate in the extracellular space. Murein polymerizing transglycosylase, encoded by WP_062036690.1.
- Two linked disacharide pentapeptide murein units (uncrosslinked, middle of chain) => D-Alanine + Two disacharide linked murein units, pentapeptide crosslinked tetrapeptide (A2pm->D-ala) (middle of chain) in the extracellular space. Murein crosslinking transpeptidase 1A:(A2pm->D-ala) (periplasm), encoded by WP_062036690.1.
- Two linked disacharide pentapeptide murein units (uncrosslinked, middle of chain) => D-Alanyl-D-alanine + Two disacharide linked murein units, pentapeptide corsslinked tripeptide (A2pm->A2pm) (middle of chain) in the extracellular space. Murein crosslinking transpeptidase 1B:(A2pm->A2pm) (periplasm), encoded by WP_062036690.1.
- Two linked disacharide pentapeptide murein units (uncrosslinked, middle of chain) + Undecaprenyl-diphospho-N-acetylmuramoyl-(N-acetylglucosamine)-L-ala-D-glu-meso-2,6-diaminopimeloyl-D-ala-D-ala => H+ + Three linked disacharide pentapeptide murein units (uncrosslinked, middle of chain) + Undecaprenyl diphosphate in the extracellular space. Murein polymerizing transglycosylase 2 (three linked units), encoded by WP_062036690.1.
- Three linked disacharide pentapeptide murein units (uncrosslinked, middle of chain) => 2 D-Alanine + Three disacharide linked murein units (pentapeptide crosslinked tetrapeptide (A2pm->D-ala) tetrapeptide corsslinked tetrapeptide (A2pm->D-ala)) (middle of chain) in the extracellular space. Murein crosslinking transpeptidase 1A:(A2pm->D-ala) (periplasm), encoded by WP_062036690.1.
- H2O + 0.02 Phosphatidylethanolamine (ecoli) => H+ + 0.36 Hexadecanoate (n-C16:0) + 0.07 Hexadecenoate (n-C16:1) + 0.5 Octadecenoate (n-C18:1) + 0.02 Tetradecanoate (n-C14:0) + 0.05 Tetradecenoate (n-C14:1) + 0.02 Acyl-glycerophosphoethanolamine (E.coli) in the cytosol. Phosphlipase A (phosphatidylethanolamine), no gene assigned.
- H2O + 0.02 Acyl-glycerophosphoethanolamine (E.coli) => Sn-Glycero-3-phosphoethanolamine + H+ + 0.36 Hexadecanoate (n-C16:0) + 0.07 Hexadecenoate (n-C16:1) + 0.5 Octadecenoate (n-C18:1) + 0.02 Tetradecanoate (n-C14:0) + 0.05 Tetradecenoate (n-C14:1) in the cytosol. Lysophospholipase L (acyl-glycerophosphoethanolamine), no gene assigned.
- H2O + Undecaprenyl diphosphate => H+ + Phosphate + Undecaprenyl phosphate in the cytosol. Undecaprenyl-diphosphatase, encoded by WP_061922608.1.
- 2 H+ + Undecaprenyl phosphate + UDPgalactose => UMP + Undecaprenyl diphosphate galactose in the cytosol. Undecaprenol-phosphate galactosephosphotransferase, no gene assigned.
- GDP-D-mannose + H2O => GMP + 2 H+ + D-Mannose 1-phosphate in the cytosol. GDP-mannose phyrophosphatase (EC 3.6.1.21), no gene assigned.
- GDP + H+ + D-Mannose 1-phosphate => GDP-D-mannose + Phosphate in the cytosol. Mannose-1-phosphate guanylyltransferase (GDP) (EC 2.7.7.22), encoded by WP_062035686.1.

Genes: WP_062037295.1, WP_062037495.1, WP_082787685.1, WP_062035166.1, WP_062038236.1, WP_062038797.1, WP_062037303.1, WP_061921948.1, WP_062036049.1, WP_062036053.1, WP_062036110.1, WP_062035540.1, WP_062036105.1, WP_062039414.1, WP_062035577.1, WP_062035832.1, WP_062037423.1, WP_062035686.1, WP_062036690.1, WP_062038320.1, WP_062038746.1, WP_062038222.1, WP_062037377.1, WP_062036104.1, wzt, WP_062036102.1, WP_062036198.1, WP_062038216.1, WP_062037362.1, WP_062038230.1, WP_062038225.1, WP_062038234.1, WP_062036072.1, WP_061922608.1, WP_062036918.1, WP_062038219.1